# DNA damage response > nucleotide excision repair (NER) > global genome nucleotide excision repair (GG-NER) > UV-damaged DNA-binding protein (UV-DDB) heterodimer

Organism: Cenchrus purpureus
Source: MapMan bin assignment (PLAZA 5.0)

DNA damage response > nucleotide excision repair (NER) > global genome nucleotide excision repair (GG-NER) > UV-damaged DNA-binding protein (UV-DDB) heterodimer > ubiquitination complex adapter component DDB1 (2):
GWHGAORA004084 GWHGAORA039053

DNA damage response > nucleotide excision repair (NER) > global genome nucleotide excision repair (GG-NER) > UV-damaged DNA-binding protein (UV-DDB) heterodimer > component DDB2 (2):
GWHGAORA033447, GWHGAORA041397

Identifier: 14.6.1.3
Parent bin: DNA damage response > nucleotide excision repair (NER) > global genome nucleotide excision repair (GG-NER)
Child terms with annotated genes: DNA damage response > nucleotide excision repair (NER) > global genome nucleotide excision repair (GG-NER) > UV-damaged DNA-binding protein (UV-DDB) heterodimer > ubiquitination complex adapter component DDB1 (2); DNA damage response > nucleotide excision repair (NER) > global genome nucleotide excision repair (GG-NER) > UV-damaged DNA-binding protein (UV-DDB) heterodimer > component DDB2 (2)
